Biotin biosynthesis in Saccharolobus solfataricus P2

Genome GCF_000007005.1 (Crenarchaeota); 2 of 8 orthologous groups present.

- UbiE, Ubiquinone/menaquinone biosynthesis C-methylase UbiE/MenG (COG2226): SSO_RS02390 (WP_010922994.1, 182 aa), SSO_RS03360 (WP_009991218.1, 232 aa), SSO_RS05800 (WP_009991664.1, 176 aa), SSO_RS08740 (WP_009991471.1, 232 aa), SSO_RS09160 (WP_009992763.1, 190 aa), SSO_RS09890 (WP_010923735.1, 189 aa), SSO_RS10965 (WP_009991547.1, 223 aa), SSO_RS14380 (WP_010924073.1, 193 aa)
- BirA2, Biotin-protein ligase (COG0340; EC 6.3.4.15): SSO_RS03315 (WP_009991205.1, 229 aa)
  biotin + L-lysyl-[protein] + ATP = N(6)-biotinyl-L-lysyl-[protein] + AMP + diphosphate + H(+)
Not found in this genome: CypX (COG2124), BioW (COG1424), BioF (COG0156), BioA (COG0161), BioD (COG0132), BioB (COG0502)
